# Valine, leucine and isoleucine degradation - Adelges cooleyi (spruce gall adelgid)
KEGG pathway acoo00280
Organism: Adelges cooleyi (spruce gall adelgid) (Eukaryotes > Animals > Insects > other Insecta)
Projected from a reference pathway through KEGG orthologs, so not all of it need apply to this organism.
Class: Metabolism > Amino acid metabolism

## Leucine degradation, leucine => acetoacetate + acetyl-CoA (module M00036, complete in this genome)
1. L-Leucine <=> 4-Methyl-2-oxopentanoate. L-Leucine + 2-Oxoglutarate <=> 4-Methyl-2-oxopentanoate + L-Glutamate (R01090, EC 2.6.1.42). Catalysed by branched-chain amino acid aminotransferase: Bcat (126846754).
2. 4-Methyl-2-oxopentanoate + Enzyme N6-(lipoyl)lysine => [Dihydrolipoyllysine-residue (2-methylpropanoyl)transferase] S-(3-methylbutanoyl)dihydrolipoyllysine. 4-Methyl-2-oxopentanoate + Thiamin diphosphate <=> 3-Methyl-1-hydroxybutyl-ThPP + CO2 (R07601, EC 1.2.4.4). Catalysed by 2-oxoisovalerate dehydrogenase E1 component subunit alpha: BckdhA (126833961); 2-oxoisovalerate dehydrogenase E1 component subunit beta: BckdhB (126838080). Then: 3-Methyl-1-hydroxybutyl-ThPP + Enzyme N6-(lipoyl)lysine <=> [Dihydrolipoyllysine-residue (2-methylpropanoyl)transferase] S-(3-methylbutanoyl)dihydrolipoyllysine + Thiamin diphosphate (R07602, EC 1.2.4.4). Catalysed by 2-oxoisovalerate dehydrogenase E1 component subunit alpha: BckdhA; 2-oxoisovalerate dehydrogenase E1 component subunit beta: BckdhB.
3. [Dihydrolipoyllysine-residue (2-methylpropanoyl)transferase] S-(3-methylbutanoyl)dihydrolipoyllysine => 3-Methylbutanoyl-CoA + Enzyme N6-(dihydrolipoyl)lysine. 3-Methylbutanoyl-CoA + Enzyme N6-(dihydrolipoyl)lysine <=> CoA + [Dihydrolipoyllysine-residue (2-methylpropanoyl)transferase] S-(3-methylbutanoyl)dihydrolipoyllysine (R04097, EC 2.3.1.168). Catalysed by 2-oxoisovalerate dehydrogenase E2 component (dihydrolipoyl transacylase): Dbct (126838613).
4. Enzyme N6-(dihydrolipoyl)lysine => Enzyme N6-(lipoyl)lysine. Enzyme N6-(dihydrolipoyl)lysine + NAD+ <=> Enzyme N6-(lipoyl)lysine + NADH + H+ (R07618, EC 1.8.1.4). Catalysed by dihydrolipoyl dehydrogenase: 126839212.
5. From the product of step 3: 3-Methylbutanoyl-CoA => 3-Methylcrotonyl-CoA. 3-Methylbutanoyl-CoA + FAD <=> 3-Methylcrotonyl-CoA + FADH2 (R04095, EC 1.3.8.4, 1.3.8.7). Catalysed by acyl-CoA dehydrogenase: Mcad (126836304); isovaleryl-CoA dehydrogenase: 126841122.
6. 3-Methylcrotonyl-CoA => 3-Methylglutaconyl-CoA. ATP + 3-Methylcrotonyl-CoA + HCO3- <=> ADP + Orthophosphate + 3-Methylglutaconyl-CoA (R04138, EC 6.4.1.4). Catalysed by 3-methylcrotonyl-CoA carboxylase alpha subunit: Mccc1 (126834145); 3-methylcrotonyl-CoA carboxylase beta subunit: Mccc2 (126837325).
7. 3-Methylglutaconyl-CoA <=> (S)-3-Hydroxy-3-methylglutaryl-CoA. (S)-3-Hydroxy-3-methylglutaryl-CoA <=> 3-Methylglutaconyl-CoA + H2O (R02085, EC 4.2.1.18). Catalysed by methylglutaconyl-CoA hydratase: 126834525.
8. (S)-3-Hydroxy-3-methylglutaryl-CoA => Acetoacetate. (S)-3-Hydroxy-3-methylglutaryl-CoA <=> Acetyl-CoA + Acetoacetate (R01360, EC 4.1.3.4). Catalysed by hydroxymethylglutaryl-CoA lyase: 126840620.

## Further reactions
* 3-Methyl-2-oxobutanoic acid + Thiamin diphosphate => 2-Methyl-1-hydroxypropyl-ThPP. 3-Methyl-2-oxobutanoic acid + Thiamin diphosphate <=> 2-Methyl-1-hydroxypropyl-ThPP + CO2 (R07599, EC 1.2.4.4). Catalysed by 2-oxoisovalerate dehydrogenase E1 component subunit alpha: BckdhA; 2-oxoisovalerate dehydrogenase E1 component subunit beta: BckdhB.
* 2-Methyl-1-hydroxypropyl-ThPP + Enzyme N6-(lipoyl)lysine <=> [Dihydrolipoyllysine-residue (2-methylpropanoyl)transferase] S-(2-methylpropanoyl)dihydrolipoyllysine + Thiamin diphosphate (R07600, EC 1.2.4.4). Catalysed by 2-oxoisovalerate dehydrogenase E1 component subunit alpha: BckdhA; 2-oxoisovalerate dehydrogenase E1 component subunit beta: BckdhB.
* (S)-3-Methyl-2-oxopentanoic acid + Thiamin diphosphate => 2-Methyl-1-hydroxybutyl-ThPP. (S)-3-Methyl-2-oxopentanoic acid + Thiamin diphosphate <=> 2-Methyl-1-hydroxybutyl-ThPP + CO2 (R07603, EC 1.2.4.4). Catalysed by 2-oxoisovalerate dehydrogenase E1 component subunit alpha: BckdhA; 2-oxoisovalerate dehydrogenase E1 component subunit beta: BckdhB.
* Enzyme N6-(lipoyl)lysine + 2-Methyl-1-hydroxybutyl-ThPP => [Dihydrolipoyllysine-residue (2-methylpropanoyl)transferase] S-(2-methylbutanoyl)dihydrolipoyllysine + Thiamin diphosphate. 2-Methyl-1-hydroxybutyl-ThPP + Enzyme N6-(lipoyl)lysine <=> [Dihydrolipoyllysine-residue (2-methylpropanoyl)transferase] S-(2-methylbutanoyl)dihydrolipoyllysine + Thiamin diphosphate (R07604, EC 1.2.4.4). Catalysed by 2-oxoisovalerate dehydrogenase E1 component subunit alpha: BckdhA; 2-oxoisovalerate dehydrogenase E1 component subunit beta: BckdhB.
* [Dihydrolipoyllysine-residue (2-methylpropanoyl)transferase] S-(2-methylbutanoyl)dihydrolipoyllysine => (S)-2-Methylbutanoyl-CoA + Enzyme N6-(dihydrolipoyl)lysine. (S)-2-Methylbutanoyl-CoA + Enzyme N6-(dihydrolipoyl)lysine <=> CoA + [Dihydrolipoyllysine-residue (2-methylpropanoyl)transferase] S-(2-methylbutanoyl)dihydrolipoyllysine (R03174, EC 2.3.1.168). Catalysed by 2-oxoisovalerate dehydrogenase E2 component (dihydrolipoyl transacylase): Dbct.
* (S)-2-Methylbutanoyl-CoA => 2-Methylbut-2-enoyl-CoA. (S)-2-Methylbutanoyl-CoA + Acceptor <=> 2-Methylbut-2-enoyl-CoA + Reduced acceptor (R03172, EC 1.3.8.1, 1.3.8.5, 1.3.8.7). Catalysed by butyryl-CoA dehydrogenase: 126835441, 126844116, 126846752, Arc42 (126847190); acyl-CoA dehydrogenase: Mcad; short-chain 2-methylacyl-CoA dehydrogenase: 126841422.
* 2-Methylbut-2-enoyl-CoA => (2S,3S)-3-Hydroxy-2-methylbutanoyl-CoA. (2S,3S)-3-Hydroxy-2-methylbutanoyl-CoA <=> 2-Methylbut-2-enoyl-CoA + H2O (R04204, EC 4.2.1.17). Catalysed by enoyl-CoA hydratase: Echs1 (126833424); enoyl-CoA hydratase / long-chain 3-hydroxyacyl-CoA dehydrogenase: Mtpalpha (126836556).
* (2S,3S)-3-Hydroxy-2-methylbutanoyl-CoA <=> 2-Methylacetoacetyl-CoA. (2S,3S)-3-Hydroxy-2-methylbutanoyl-CoA + NAD+ <=> 2-Methylacetoacetyl-CoA + NADH + H+ (R04203, EC 1.1.1.178, 1.1.1.35). Catalysed by 3-hydroxyacyl-CoA dehydrogenase: 126846341; 3-hydroxyacyl-CoA dehydrogenase / 3-hydroxy-2-methylbutyryl-CoA dehydrogenase: 126834724.
* 2-Methylacetoacetyl-CoA => Propanoyl-CoA + Acetyl-CoA. Propanoyl-CoA + Acetyl-CoA <=> CoA + 2-Methylacetoacetyl-CoA (R00927, EC 2.3.1.16). Catalysed by acetyl-CoA acyltransferase 2: yip2 (126835015); acetyl-CoA acyltransferase: Mtpbeta (126838281).
* Acetyl-CoA <=> Acetoacetyl-CoA. 2 Acetyl-CoA <=> CoA + Acetoacetyl-CoA (R00238, EC 2.3.1.16, 2.3.1.9). Catalysed by acetyl-CoA C-acetyltransferase: Acat1 (126833347), Acat2 (126846190); acetyl-CoA acyltransferase 2: yip2; acetyl-CoA acyltransferase: Mtpbeta.
* Acetyl-CoA + Acetoacetyl-CoA => (S)-3-Hydroxy-3-methylglutaryl-CoA. (S)-3-Hydroxy-3-methylglutaryl-CoA + CoA <=> Acetyl-CoA + H2O + Acetoacetyl-CoA (R01978, EC 2.3.3.10). Catalysed by hydroxymethylglutaryl-CoA synthase: 126839035.
* [Dihydrolipoyllysine-residue (2-methylpropanoyl)transferase] S-(2-methylpropanoyl)dihydrolipoyllysine => 2-Methylpropanoyl-CoA + Enzyme N6-(dihydrolipoyl)lysine. 2-Methylpropanoyl-CoA + Enzyme N6-(dihydrolipoyl)lysine <=> CoA + [Dihydrolipoyllysine-residue (2-methylpropanoyl)transferase] S-(2-methylpropanoyl)dihydrolipoyllysine (R02662, EC 2.3.1.168). Catalysed by 2-oxoisovalerate dehydrogenase E2 component (dihydrolipoyl transacylase): Dbct.
* 2-Methylpropanoyl-CoA => 2-Methylprop-2-enoyl-CoA. 2-Methylpropanoyl-CoA + Acceptor <=> 2-Methylprop-2-enoyl-CoA + Reduced acceptor (R02661, EC 1.3.8.1, 1.3.8.5, 1.3.8.7). Catalysed by butyryl-CoA dehydrogenase: 126835441, 126844116, 126846752, Arc42; acyl-CoA dehydrogenase: Mcad; short-chain 2-methylacyl-CoA dehydrogenase: 126841422.
* 2-Methylprop-2-enoyl-CoA => (S)-3-Hydroxyisobutyryl-CoA. 2-Methylprop-2-enoyl-CoA + H2O <=> (S)-3-Hydroxyisobutyryl-CoA (R04224, EC 4.2.1.17). Catalysed by enoyl-CoA hydratase: Echs1; enoyl-CoA hydratase / long-chain 3-hydroxyacyl-CoA dehydrogenase: Mtpalpha.
* (S)-3-Hydroxyisobutyryl-CoA => (S)-3-Hydroxyisobutyrate. (S)-3-Hydroxyisobutyryl-CoA + H2O <=> CoA + (S)-3-Hydroxyisobutyrate (R05064, EC 3.1.2.4). Catalysed by 3-hydroxyisobutyryl-CoA hydrolase: Hibch (126836641).
* (S)-3-Hydroxyisobutyrate <=> (S)-Methylmalonate semialdehyde. (S)-3-Hydroxyisobutyrate + NAD+ <=> (S)-Methylmalonate semialdehyde + NADH + H+ (R05066, EC 1.1.1.31). Catalysed by 3-hydroxyisobutyrate dehydrogenase: 126833829.
* (S)-Methylmalonate semialdehyde => Methylmalonate. (S)-Methylmalonate semialdehyde + NAD+ + H2O <=> Methylmalonate + NADH + H+ (R03869, EC 1.2.1.3). Catalysed by aldehyde dehydrogenase (NAD+): 126838004, 126843424, 126843425; aldehyde dehydrogenase family 7 member A1: Aldh7A1 (126839023).
* Methylmalonate => (R)-Methylmalonyl-CoA. Methylmalonate + CoA + ATP <=> (R)-Methylmalonyl-CoA + AMP + Diphosphate (R03383, EC 6.2.1.-). Catalysed by malonyl-CoA/methylmalonyl-CoA synthetase: Acsf3 (126841762).
* 3-Methylcrotonyl-CoA <=> 3-Hydroxyisovaleryl-CoA. 3-Hydroxyisovaleryl-CoA <=> 3-Methylcrotonyl-CoA + H2O (R04137, EC 4.2.1.17). Catalysed by enoyl-CoA hydratase: Echs1; enoyl-CoA hydratase / long-chain 3-hydroxyacyl-CoA dehydrogenase: Mtpalpha.
* Acetoacetate <=> Acetoacetyl-CoA. Succinyl-CoA + Acetoacetate <=> Succinate + Acetoacetyl-CoA (R00410, EC 2.8.3.5). Catalysed by 3-oxoacid CoA-transferase: SCOT (126843439).
* L-Valine <=> 3-Methyl-2-oxobutanoic acid. L-Valine + 2-Oxoglutarate <=> 3-Methyl-2-oxobutanoic acid + L-Glutamate (R01214, EC 2.6.1.42). Catalysed by branched-chain amino acid aminotransferase: Bcat.
* (R)-3-Amino-2-methylpropanoate <=> 2-Methyl-3-oxopropanoate. (R)-3-Amino-2-methylpropanoate + Pyruvate <=> 2-Methyl-3-oxopropanoate + L-Alanine (R02050, EC 2.6.1.40). Catalysed by alanine-glyoxylate transaminase / (R)-3-amino-2-methylpropionate-pyruvate transaminase: 126833877.
* 2-Methyl-3-oxopropanoate => Propanoyl-CoA. 2-Methyl-3-oxopropanoate + CoA + NAD+ <=> Propanoyl-CoA + CO2 + NADH + H+ (R00922, EC 1.2.1.27). Catalysed by malonate-semialdehyde dehydrogenase (acetylating) / methylmalonate-semialdehyde dehydrogenase: 126838791.
* L-Isoleucine <=> (S)-3-Methyl-2-oxopentanoic acid. L-Isoleucine + 2-Oxoglutarate <=> (S)-3-Methyl-2-oxopentanoic acid + L-Glutamate (R02199, EC 2.6.1.42). Catalysed by branched-chain amino acid aminotransferase: Bcat.
* L-3-Aminoisobutanoate <=> (S)-Methylmalonate semialdehyde. L-3-Aminoisobutanoate + 2-Oxoglutarate <=> (S)-Methylmalonate semialdehyde + L-Glutamate (R04188, EC 2.6.1.22). Catalysed by 4-aminobutyrate aminotransferase / (S)-3-amino-2-methylpropionate transaminase: Gabat (126843470).

## Modules complete in this genome
* Leucine degradation, leucine => acetoacetate + acetyl-CoA (M00036)
